XMP biosynthesis via de novo pathway in Wohlfahrtiimonas chitiniclastica SH04

Class: Purine metabolism. Proteins placed by automatic annotation (unreviewed entries).

Sub-pathway: XMP from IMP
Step 1 of 1: IMP dehydrogenase (EC 1.1.1.205). Genes: guaB (F387_00847, L8Y1P9)
  IMP + NAD(+) + H2O = XMP + NADH + H(+) [RHEA:11708]
